Tyrosine, Tryptophan, and Phenylalanine Metabolism in Thermosyntropha lipolytica DSM 11003
Subsystem of EMBL GEMs Thermosyntropha lipolytica DSM 11003, a genome-scale metabolic model of Thermosyntropha lipolytica DSM 11003. It holds 23 reactions and 27 genes.
The model file names no subsystems; reactions are grouped by the subsystem or pathway that their identifiers have in BiGG, VMH, KEGG or MetaCyc, so a group may be only a fragment of its pathway.

reaction | equation | compartment | EC | gene rule | PMID
DDPA: 3-deoxy-D-arabino-heptulosonate 7-phosphate synthetase | D-Erythrose 4-phosphate + H2O + Phosphoenolpyruvate -> 2-Dehydro-3-deoxy-D-arabino-heptonate 7-phosphate + Phosphate | cytosol | 2.5.1.54 | WP_073091894.1 or WP_073092811.1 or WP_073092812.1 | -
DHQS: 3-dehydroquinate synthase | 2-Dehydro-3-deoxy-D-arabino-heptonate 7-phosphate -> 3-Dehydroquinate + Phosphate | cytosol | 4.2.3.4 | WP_073090154.1 | -
DHQTi: 3-dehydroquinate dehydratase, irreversible | 3-Dehydroquinate -> 3-Dehydroshikimate + H2O | cytosol | 4.2.1.10 | WP_073090077.1 | -
SHK3Dr: Shikimate dehydrogenase | 3-Dehydroshikimate + H+ + Nicotinamide adenine dinucleotide phosphate - reduced <-> Nicotinamide adenine dinucleotide phosphate + Shikimate | cytosol | 1.1.1.282 | WP_073090179.1 | -
SHKK: Shikimate kinase | ATP + Shikimate -> ADP + H+ + Shikimate 5-phosphate | cytosol | 2.7.1.71 | WP_073090157.1 | -
PSCVT: 3-phosphoshikimate 1-carboxyvinyltransferase | Phosphoenolpyruvate + Shikimate 5-phosphate <-> 5-O-(1-Carboxyvinyl)-3-phosphoshikimate + Phosphate | cytosol | 2.5.1.19 | WP_073092817.1 | -
CHORS: Chorismate synthase | 5-O-(1-Carboxyvinyl)-3-phosphoshikimate -> Chorismate + Phosphate | cytosol | 4.2.3.5 | WP_073090159.1 | -
ANS: Anthranilate synthase | Chorismate + L-Glutamine -> Anthranilate + L-Glutamate + H+ + Pyruvate | cytosol | 4.1.3.27 | WP_073088847.1 or WP_073090497.1 or WP_084728327.1 or (WP_073089000.1 and WP_084728327.1) or (WP_073090497.1 and WP_084728327.1) | -
ANPRT: Anthranilate phosphoribosyltransferase | Anthranilate + 5-Phospho-alpha-D-ribose 1-diphosphate -> Diphosphate + N-(5-Phospho-D-ribosyl)anthranilate | cytosol | 2.4.2.18 | WP_073090494.1 or WP_073090497.1 or WP_084728327.1 | -
PRAIi: Phosphoribosylanthranilate isomerase (irreversible) | N-(5-Phospho-D-ribosyl)anthranilate -> 1-(2-Carboxyphenylamino)-1-deoxy-D-ribulose 5-phosphate | cytosol | 5.3.1.24 | WP_073090489.1 | -
IGPS: Indole-3-glycerol-phosphate synthase | 1-(2-Carboxyphenylamino)-1-deoxy-D-ribulose 5-phosphate + H+ -> C'-(3-Indolyl)-glycerol 3-phosphate + CO2 + H2O | cytosol | 4.1.1.48 | WP_073090491.1 | -
TRPS1: Tryptophan synthase (indoleglycerol phosphate) | C'-(3-Indolyl)-glycerol 3-phosphate + L-Serine -> Glyceraldehyde 3-phosphate + H2O + L-Tryptophan | cytosol | 4.2.1.20 | WP_073090484.1 and WP_073090486.1 | -
TRPS3: Tryptophan synthase (indoleglycerol phosphate) | C'-(3-Indolyl)-glycerol 3-phosphate -> Glyceraldehyde 3-phosphate + Indole | cytosol | 4.2.1.20 | WP_073090484.1 | -
TRPS2: Tryptophan synthase (indole) | Indole + L-Serine -> H2O + L-Tryptophan | cytosol | 4.2.1.20 | WP_073090425.1 or WP_073090486.1 | -
PHETA1: Phenylalanine transaminase | 2-Oxoglutarate + L-Phenylalanine <-> L-Glutamate + Phenylpyruvate | cytosol | 2.6.1.9 | WP_073089716.1 or WP_073089730.1 | -
TYRTA: Tyrosine transaminase | 2-Oxoglutarate + L-Tyrosine <-> 3-(4-Hydroxyphenyl)pyruvate + L-Glutamate | cytosol | 2.6.1.1, 2.6.1.5, 2.6.1.57 | WP_073089716.1 or WP_073089730.1 | -
IOR3b: Indolepyruvate ferredoxin oxidoreductase (hydroxyphenylpyvurate) | 3-(4-Hydroxyphenyl)pyruvate + Coenzyme A + Ferredoxin (oxidized form 4:2) <-> CO2 + H+ + 4 Hydroxyphenylacetyl CoA C29H42N7O18P3S + Ferredoxin (reduced form 4:2) | cytosol | - | WP_073089734.1 and WP_073089736.1 | -
IOR2b: Indolepyruvate ferredoxin oxidoreductase (phenylpyvurate) | Coenzyme A + Phenylpyruvate + Ferredoxin (oxidized form 4:2) <-> CO2 + H+ + Phenylacetyl-CoA + Ferredoxin (reduced form 4:2) | cytosol | - | WP_073089734.1 and WP_073089736.1 | -
IORb: Indolepyruvate ferredoxin oxidoreductase | Coenzyme A + Indolepyruvate + Ferredoxin (oxidized form 4:2) <-> CO2 + H+ + Ferredoxin (reduced form 4:2) + S-2-(indol-3-yl)acetyl-CoA | cytosol | - | WP_073089734.1 and WP_073089736.1 | -
CHORM: Chorismate mutase | Chorismate -> Prephenate | cytosol | 5.4.99.5 | WP_073090422.1 or WP_073091892.1 or WP_073092803.1 or WP_073092811.1 | -
PPND: Prephenate dehydrogenase | Nicotinamide adenine dinucleotide + Prephenate -> 3-(4-Hydroxyphenyl)pyruvate + CO2 + Nicotinamide adenine dinucleotide - reduced | cytosol | 1.3.1.12 | WP_073092815.1 | -
PPNDH: Prephenate dehydratase | H+ + Prephenate -> CO2 + H2O + Phenylpyruvate | cytosol | 4.2.1.91 | WP_073091892.1 | -
INDPYRD: Indole 3 pyruvate decarboxylase | H+ + Indolepyruvate <-> CO2 + Indole 3 acetaldehyde | cytosol | 4.1.1.74 | - | -